Organism: Acidiferrobacter SPIII 3, genome GCF_003184265.1 (Gammaproteobacteria); 4 of 4 orthologous groups of one pathway present.

- SerA, Phosphoglycerate dehydrogenase (COG0111; EC 1.1.1.95): C4901_RS12130 (WP_110137556.1, 389 aa)
  (2R)-3-phosphoglycerate + NAD(+) = 3-phosphooxypyruvate + NADH + H(+)
- SerC, Phosphoserine aminotransferase (COG1932; EC 2.6.1.52): C4901_RS12135 (WP_110137557.1, 361 aa)
  (1) O-phospho-L-serine + 2-oxoglutarate = 3-phosphooxypyruvate + L-glutamate. (2) 4-(phosphooxy)-L-threonine + 2-oxoglutarate = (R)-3-hydroxy-2-oxo-4-phosphooxybutanoate + L-glutamate
- SerB, Phosphoserine phosphatase (COG0560; EC 3.1.3.3): C4901_RS07905 (WP_110136864.1, 225 aa)
  (1) O-phospho-L-serine + H2O = L-serine + phosphate. (2) O-phospho-D-serine + H2O = D-serine + phosphate
- GlyA, Glycine/serine hydroxymethyltransferase (COG0112; EC 2.1.2.1): C4901_RS11400 (WP_110137430.1, 438 aa)
  (6R)-5,10-methylene-5,6,7,8-tetrahydrofolate + glycine + H2O = (6S)-5,6,7,8-tetrahydrofolate + L-serine

Pathway or system: Serine biosynthesis.
